Fatty acid biosynthesis in Stylophora pistillata

Class: Lipid metabolism. Proteins placed by automatic annotation (unreviewed entries).

Member: 3-hydroxyacyl-[acyl-carrier-protein] dehydratase (EC 4.2.1.59); 3-oxoacyl-[acyl-carrier-protein] reductase (EC 1.1.1.100); beta-ketoacyl-[acyl-carrier-protein] synthase I (EC 2.3.1.41); enoyl-[acyl-carrier-protein] reductase (NADPH, Re-specific) (EC 1.3.1.39); enoyl-[acyl-carrier-protein] reductase (EC 1.3.1.104); oleoyl-[acyl-carrier-protein] hydrolase (EC 3.1.2.14); [acyl-carrier-protein] S-acetyltransferase (EC 2.3.1.38). Genes: ppsC (AWC38_SpisGene1025, A0A2B4T056)
  a (3R)-hydroxyacyl-[ACP] = a (2E)-enoyl-[ACP] + H2O [RHEA:13097]
  (3R)-hydroxydecanoyl-[ACP] = (2E)-decenoyl-[ACP] + H2O [RHEA:41860]
  a (3R)-hydroxyacyl-[ACP] + NADP(+) = a 3-oxoacyl-[ACP] + NADPH + H(+) [RHEA:17397]
  a fatty acyl-[ACP] + malonyl-[ACP] + H(+) = a 3-oxoacyl-[ACP] + holo-[ACP] + CO2 [RHEA:22836]
  hexanoyl-[ACP] + malonyl-[ACP] + H(+) = 3-oxooctanoyl-[ACP] + holo-[ACP] + CO2 [RHEA:41836]
  decanoyl-[ACP] + malonyl-[ACP] + H(+) = 3-oxododecanoyl-[ACP] + holo-[ACP] + CO2 [RHEA:41868]
  octanoyl-[ACP] + malonyl-[ACP] + H(+) = 3-oxodecanoyl-[ACP] + holo-[ACP] + CO2 [RHEA:41852]
  tetradecanoyl-[ACP] + malonyl-[ACP] + H(+) = 3-oxohexadecanoyl-[ACP] + holo-[ACP] + CO2 [RHEA:41900]
  dodecanoyl-[ACP] + malonyl-[ACP] + H(+) = 3-oxotetradecanoyl-[ACP] + holo-[ACP] + CO2 [RHEA:41884]
  butanoyl-[ACP] + malonyl-[ACP] + H(+) = 3-oxohexanoyl-[ACP] + holo-[ACP] + CO2 [RHEA:41820]
  a 2,3-saturated acyl-[ACP] + NADP(+) = a (2E)-enoyl-[ACP] + NADPH + H(+) [RHEA:22564]
  (3R)-hydroxyhexadecanoyl-[ACP] = (2E)-hexadecenoyl-[ACP] + H2O [RHEA:41908]
  3-oxooctanoyl-[ACP] + NADPH + H(+) = (3R)-hydroxyoctanoyl-[ACP] + NADP(+) [RHEA:41840]
  (3R)-hydroxytetradecanoyl-[ACP] = (2E)-tetradecenoyl-[ACP] + H2O [RHEA:41892]
  3-oxohexanoyl-[ACP] + NADPH + H(+) = (3R)-hydroxyhexanoyl-[ACP] + NADP(+) [RHEA:41824]
  hexadecanoyl-[ACP] + malonyl-[ACP] + H(+) = 3-oxooctadecanoyl-[ACP] + holo-[ACP] + CO2 [RHEA:41916]
  3-oxobutanoyl-[ACP] + NADPH + H(+) = (3R)-hydroxybutanoyl-[ACP] + NADP(+) [RHEA:41804]
  (3R)-hydroxyhexanoyl-[ACP] = (2E)-hexenoyl-[ACP] + H2O [RHEA:41828]
  3-oxodecanoyl-[ACP] + NADPH + H(+) = (3R)-hydroxydecanoyl-[ACP] + NADP(+) [RHEA:41856]
  (2E)-butenoyl-[ACP] + NADPH + H(+) = butanoyl-[ACP] + NADP(+) [RHEA:41812]
  (3R)-hydroxybutanoyl-[ACP] = (2E)-butenoyl-[ACP] + H2O [RHEA:41808]
  3-oxohexadecanoyl-[ACP] + NADPH + H(+) = (3R)-hydroxyhexadecanoyl-[ACP] + NADP(+) [RHEA:41904]
  (3R)-hydroxyoctanoyl-[ACP] = (2E)-octenoyl-[ACP] + H2O [RHEA:41844]
  (3R)-hydroxydodecanoyl-[ACP] = (2E)-dodecenoyl-[ACP] + H2O [RHEA:41876]
  hexadecanoyl-[ACP] + H2O = hexadecanoate + holo-[ACP] + H(+) [RHEA:41932]
  tetradecanoyl-[ACP] + H2O = tetradecanoate + holo-[ACP] + H(+) [RHEA:30123]
  (2E)-hexenoyl-[ACP] + NADPH + H(+) = hexanoyl-[ACP] + NADP(+) [RHEA:41832]
  (2E)-hexadecenoyl-[ACP] + NADPH + H(+) = hexadecanoyl-[ACP] + NADP(+) [RHEA:41912]
  (2E)-octadecenoyl-[ACP] + NADPH + H(+) = octadecanoyl-[ACP] + NADP(+) [RHEA:41928]
  3-oxooctadecanoyl-[ACP] + NADPH + H(+) = (3R)-hydroxyoctadecanoyl-[ACP] + NADP(+) [RHEA:41920]
  (2E)-octenoyl-[ACP] + NADPH + H(+) = octanoyl-[ACP] + NADP(+) [RHEA:41848]
  (3R)-hydroxyoctadecanoyl-[ACP] = (2E)-octadecenoyl-[ACP] + H2O [RHEA:41924]
  (2E)-tetradecenoyl-[ACP] + NADPH + H(+) = tetradecanoyl-[ACP] + NADP(+) [RHEA:41896]
  holo-[ACP] + acetyl-CoA = acetyl-[ACP] + CoA [RHEA:41788]
  3-oxododecanoyl-[ACP] + NADPH + H(+) = (3R)-hydroxydodecanoyl-[ACP] + NADP(+) [RHEA:41872]
  acetyl-[ACP] + malonyl-[ACP] + H(+) = 3-oxobutanoyl-[ACP] + holo-[ACP] + CO2 [RHEA:41800]
  3-oxotetradecanoyl-[ACP] + NADPH + H(+) = (3R)-hydroxytetradecanoyl-[ACP] + NADP(+) [RHEA:41888]
  (2E)-decenoyl-[ACP] + NADPH + H(+) = decanoyl-[ACP] + NADP(+) [RHEA:41864]
  (2E)-dodecenoyl-[ACP] + NADPH + H(+) = dodecanoyl-[ACP] + NADP(+) [RHEA:41880]
Member: 3-hydroxyacyl-[acyl-carrier-protein] dehydratase (EC 4.2.1.59); 3-oxoacyl-[acyl-carrier-protein] reductase (EC 1.1.1.100); beta-ketoacyl-[acyl-carrier-protein] synthase I (EC 2.3.1.41); enoyl-[acyl-carrier-protein] reductase (NADPH, Re-specific) (EC 1.3.1.39); enoyl-[acyl-carrier-protein] reductase (EC 1.3.1.104); oleoyl-[acyl-carrier-protein] hydrolase (EC 3.1.2.14); [acyl-carrier-protein] S-acetyltransferase (EC 2.3.1.38). Genes: ppsC (AWC38_SpisGene1028, A0A2B4T0K7)
  a (3R)-hydroxyacyl-[ACP] = a (2E)-enoyl-[ACP] + H2O [RHEA:13097]
  (3R)-hydroxydecanoyl-[ACP] = (2E)-decenoyl-[ACP] + H2O [RHEA:41860]
  a (3R)-hydroxyacyl-[ACP] + NADP(+) = a 3-oxoacyl-[ACP] + NADPH + H(+) [RHEA:17397]
  a fatty acyl-[ACP] + malonyl-[ACP] + H(+) = a 3-oxoacyl-[ACP] + holo-[ACP] + CO2 [RHEA:22836]
  hexanoyl-[ACP] + malonyl-[ACP] + H(+) = 3-oxooctanoyl-[ACP] + holo-[ACP] + CO2 [RHEA:41836]
  dodecanoyl-[ACP] + malonyl-[ACP] + H(+) = 3-oxotetradecanoyl-[ACP] + holo-[ACP] + CO2 [RHEA:41884]
  octanoyl-[ACP] + malonyl-[ACP] + H(+) = 3-oxodecanoyl-[ACP] + holo-[ACP] + CO2 [RHEA:41852]
  tetradecanoyl-[ACP] + malonyl-[ACP] + H(+) = 3-oxohexadecanoyl-[ACP] + holo-[ACP] + CO2 [RHEA:41900]
  decanoyl-[ACP] + malonyl-[ACP] + H(+) = 3-oxododecanoyl-[ACP] + holo-[ACP] + CO2 [RHEA:41868]
  butanoyl-[ACP] + malonyl-[ACP] + H(+) = 3-oxohexanoyl-[ACP] + holo-[ACP] + CO2 [RHEA:41820]
  a 2,3-saturated acyl-[ACP] + NADP(+) = a (2E)-enoyl-[ACP] + NADPH + H(+) [RHEA:22564]
  (3R)-hydroxyhexadecanoyl-[ACP] = (2E)-hexadecenoyl-[ACP] + H2O [RHEA:41908]
  (3R)-hydroxyoctanoyl-[ACP] = (2E)-octenoyl-[ACP] + H2O [RHEA:41844]
  (2E)-butenoyl-[ACP] + NADPH + H(+) = butanoyl-[ACP] + NADP(+) [RHEA:41812]
  3-oxooctanoyl-[ACP] + NADPH + H(+) = (3R)-hydroxyoctanoyl-[ACP] + NADP(+) [RHEA:41840]
  3-oxohexadecanoyl-[ACP] + NADPH + H(+) = (3R)-hydroxyhexadecanoyl-[ACP] + NADP(+) [RHEA:41904]
  (3R)-hydroxytetradecanoyl-[ACP] = (2E)-tetradecenoyl-[ACP] + H2O [RHEA:41892]
  (3R)-hydroxybutanoyl-[ACP] = (2E)-butenoyl-[ACP] + H2O [RHEA:41808]
  (3R)-hydroxyhexanoyl-[ACP] = (2E)-hexenoyl-[ACP] + H2O [RHEA:41828]
  3-oxodecanoyl-[ACP] + NADPH + H(+) = (3R)-hydroxydecanoyl-[ACP] + NADP(+) [RHEA:41856]
  3-oxohexanoyl-[ACP] + NADPH + H(+) = (3R)-hydroxyhexanoyl-[ACP] + NADP(+) [RHEA:41824]
  hexadecanoyl-[ACP] + malonyl-[ACP] + H(+) = 3-oxooctadecanoyl-[ACP] + holo-[ACP] + CO2 [RHEA:41916]
  (3R)-hydroxydodecanoyl-[ACP] = (2E)-dodecenoyl-[ACP] + H2O [RHEA:41876]
  3-oxobutanoyl-[ACP] + NADPH + H(+) = (3R)-hydroxybutanoyl-[ACP] + NADP(+) [RHEA:41804]
  (2E)-octenoyl-[ACP] + NADPH + H(+) = octanoyl-[ACP] + NADP(+) [RHEA:41848]
  (3R)-hydroxyoctadecanoyl-[ACP] = (2E)-octadecenoyl-[ACP] + H2O [RHEA:41924]
  (2E)-decenoyl-[ACP] + NADPH + H(+) = decanoyl-[ACP] + NADP(+) [RHEA:41864]
  (2E)-dodecenoyl-[ACP] + NADPH + H(+) = dodecanoyl-[ACP] + NADP(+) [RHEA:41880]
  3-oxooctadecanoyl-[ACP] + NADPH + H(+) = (3R)-hydroxyoctadecanoyl-[ACP] + NADP(+) [RHEA:41920]
  (2E)-octadecenoyl-[ACP] + NADPH + H(+) = octadecanoyl-[ACP] + NADP(+) [RHEA:41928]
  (2E)-hexenoyl-[ACP] + NADPH + H(+) = hexanoyl-[ACP] + NADP(+) [RHEA:41832]
  (2E)-hexadecenoyl-[ACP] + NADPH + H(+) = hexadecanoyl-[ACP] + NADP(+) [RHEA:41912]
  3-oxododecanoyl-[ACP] + NADPH + H(+) = (3R)-hydroxydodecanoyl-[ACP] + NADP(+) [RHEA:41872]
  tetradecanoyl-[ACP] + H2O = tetradecanoate + holo-[ACP] + H(+) [RHEA:30123]
  holo-[ACP] + acetyl-CoA = acetyl-[ACP] + CoA [RHEA:41788]
  hexadecanoyl-[ACP] + H2O = hexadecanoate + holo-[ACP] + H(+) [RHEA:41932]
  (2E)-tetradecenoyl-[ACP] + NADPH + H(+) = tetradecanoyl-[ACP] + NADP(+) [RHEA:41896]
  acetyl-[ACP] + malonyl-[ACP] + H(+) = 3-oxobutanoyl-[ACP] + holo-[ACP] + CO2 [RHEA:41800]
  3-oxotetradecanoyl-[ACP] + NADPH + H(+) = (3R)-hydroxytetradecanoyl-[ACP] + NADP(+) [RHEA:41888]
Member: 3-hydroxyacyl-[acyl-carrier-protein] dehydratase (EC 4.2.1.59); 3-oxoacyl-[acyl-carrier-protein] reductase (EC 1.1.1.100); beta-ketoacyl-[acyl-carrier-protein] synthase I (EC 2.3.1.41); enoyl-[acyl-carrier-protein] reductase (NADPH, Re-specific) (EC 1.3.1.39); enoyl-[acyl-carrier-protein] reductase (EC 1.3.1.104); oleoyl-[acyl-carrier-protein] hydrolase (EC 3.1.2.14); [acyl-carrier-protein] S-acetyltransferase (EC 2.3.1.38). Genes: ppsC (AWC38_SpisGene6580, A0A2B4SJY3)
  a (3R)-hydroxyacyl-[ACP] = a (2E)-enoyl-[ACP] + H2O [RHEA:13097]
  (3R)-hydroxydecanoyl-[ACP] = (2E)-decenoyl-[ACP] + H2O [RHEA:41860]
  a (3R)-hydroxyacyl-[ACP] + NADP(+) = a 3-oxoacyl-[ACP] + NADPH + H(+) [RHEA:17397]
  a fatty acyl-[ACP] + malonyl-[ACP] + H(+) = a 3-oxoacyl-[ACP] + holo-[ACP] + CO2 [RHEA:22836]
  dodecanoyl-[ACP] + malonyl-[ACP] + H(+) = 3-oxotetradecanoyl-[ACP] + holo-[ACP] + CO2 [RHEA:41884]
  octanoyl-[ACP] + malonyl-[ACP] + H(+) = 3-oxodecanoyl-[ACP] + holo-[ACP] + CO2 [RHEA:41852]
  decanoyl-[ACP] + malonyl-[ACP] + H(+) = 3-oxododecanoyl-[ACP] + holo-[ACP] + CO2 [RHEA:41868]
  tetradecanoyl-[ACP] + malonyl-[ACP] + H(+) = 3-oxohexadecanoyl-[ACP] + holo-[ACP] + CO2 [RHEA:41900]
  hexanoyl-[ACP] + malonyl-[ACP] + H(+) = 3-oxooctanoyl-[ACP] + holo-[ACP] + CO2 [RHEA:41836]
  butanoyl-[ACP] + malonyl-[ACP] + H(+) = 3-oxohexanoyl-[ACP] + holo-[ACP] + CO2 [RHEA:41820]
  a 2,3-saturated acyl-[ACP] + NADP(+) = a (2E)-enoyl-[ACP] + NADPH + H(+) [RHEA:22564]
  (3R)-hydroxyhexadecanoyl-[ACP] = (2E)-hexadecenoyl-[ACP] + H2O [RHEA:41908]
  3-oxohexadecanoyl-[ACP] + NADPH + H(+) = (3R)-hydroxyhexadecanoyl-[ACP] + NADP(+) [RHEA:41904]
  (3R)-hydroxydodecanoyl-[ACP] = (2E)-dodecenoyl-[ACP] + H2O [RHEA:41876]
  (3R)-hydroxyoctanoyl-[ACP] = (2E)-octenoyl-[ACP] + H2O [RHEA:41844]
  (2E)-butenoyl-[ACP] + NADPH + H(+) = butanoyl-[ACP] + NADP(+) [RHEA:41812]
  3-oxobutanoyl-[ACP] + NADPH + H(+) = (3R)-hydroxybutanoyl-[ACP] + NADP(+) [RHEA:41804]
  (3R)-hydroxybutanoyl-[ACP] = (2E)-butenoyl-[ACP] + H2O [RHEA:41808]
  3-oxohexanoyl-[ACP] + NADPH + H(+) = (3R)-hydroxyhexanoyl-[ACP] + NADP(+) [RHEA:41824]
  hexadecanoyl-[ACP] + malonyl-[ACP] + H(+) = 3-oxooctadecanoyl-[ACP] + holo-[ACP] + CO2 [RHEA:41916]
  (3R)-hydroxyhexanoyl-[ACP] = (2E)-hexenoyl-[ACP] + H2O [RHEA:41828]
  3-oxodecanoyl-[ACP] + NADPH + H(+) = (3R)-hydroxydecanoyl-[ACP] + NADP(+) [RHEA:41856]
  (3R)-hydroxytetradecanoyl-[ACP] = (2E)-tetradecenoyl-[ACP] + H2O [RHEA:41892]
  3-oxooctanoyl-[ACP] + NADPH + H(+) = (3R)-hydroxyoctanoyl-[ACP] + NADP(+) [RHEA:41840]
  (2E)-octadecenoyl-[ACP] + NADPH + H(+) = octadecanoyl-[ACP] + NADP(+) [RHEA:41928]
  acetyl-[ACP] + malonyl-[ACP] + H(+) = 3-oxobutanoyl-[ACP] + holo-[ACP] + CO2 [RHEA:41800]
  3-oxotetradecanoyl-[ACP] + NADPH + H(+) = (3R)-hydroxytetradecanoyl-[ACP] + NADP(+) [RHEA:41888]
  3-oxododecanoyl-[ACP] + NADPH + H(+) = (3R)-hydroxydodecanoyl-[ACP] + NADP(+) [RHEA:41872]
  (2E)-tetradecenoyl-[ACP] + NADPH + H(+) = tetradecanoyl-[ACP] + NADP(+) [RHEA:41896]
  (2E)-decenoyl-[ACP] + NADPH + H(+) = decanoyl-[ACP] + NADP(+) [RHEA:41864]
  (2E)-dodecenoyl-[ACP] + NADPH + H(+) = dodecanoyl-[ACP] + NADP(+) [RHEA:41880]
  (2E)-hexenoyl-[ACP] + NADPH + H(+) = hexanoyl-[ACP] + NADP(+) [RHEA:41832]
  (2E)-hexadecenoyl-[ACP] + NADPH + H(+) = hexadecanoyl-[ACP] + NADP(+) [RHEA:41912]
  (2E)-octenoyl-[ACP] + NADPH + H(+) = octanoyl-[ACP] + NADP(+) [RHEA:41848]
  (3R)-hydroxyoctadecanoyl-[ACP] = (2E)-octadecenoyl-[ACP] + H2O [RHEA:41924]
  tetradecanoyl-[ACP] + H2O = tetradecanoate + holo-[ACP] + H(+) [RHEA:30123]
  holo-[ACP] + acetyl-CoA = acetyl-[ACP] + CoA [RHEA:41788]
  hexadecanoyl-[ACP] + H2O = hexadecanoate + holo-[ACP] + H(+) [RHEA:41932]
  3-oxooctadecanoyl-[ACP] + NADPH + H(+) = (3R)-hydroxyoctadecanoyl-[ACP] + NADP(+) [RHEA:41920]
Member: 3-hydroxyacyl-[acyl-carrier-protein] dehydratase (EC 4.2.1.59); 3-oxoacyl-[acyl-carrier-protein] reductase (EC 1.1.1.100); beta-ketoacyl-[acyl-carrier-protein] synthase I (EC 2.3.1.41); enoyl-[acyl-carrier-protein] reductase (NADPH, Re-specific) (EC 1.3.1.39); enoyl-[acyl-carrier-protein] reductase (EC 1.3.1.104); [acyl-carrier-protein] S-acetyltransferase (EC 2.3.1.38); oleoyl-[acyl-carrier-protein] hydrolase (EC 3.1.2.14). Genes: Fasn (AWC38_SpisGene17207, A0A2B4RJ56)
  a (3R)-hydroxyacyl-[ACP] = a (2E)-enoyl-[ACP] + H2O [RHEA:13097]
  (3R)-hydroxydecanoyl-[ACP] = (2E)-decenoyl-[ACP] + H2O [RHEA:41860]
  a (3R)-hydroxyacyl-[ACP] + NADP(+) = a 3-oxoacyl-[ACP] + NADPH + H(+) [RHEA:17397]
  a fatty acyl-[ACP] + malonyl-[ACP] + H(+) = a 3-oxoacyl-[ACP] + holo-[ACP] + CO2 [RHEA:22836]
  dodecanoyl-[ACP] + malonyl-[ACP] + H(+) = 3-oxotetradecanoyl-[ACP] + holo-[ACP] + CO2 [RHEA:41884]
  tetradecanoyl-[ACP] + malonyl-[ACP] + H(+) = 3-oxohexadecanoyl-[ACP] + holo-[ACP] + CO2 [RHEA:41900]
  hexanoyl-[ACP] + malonyl-[ACP] + H(+) = 3-oxooctanoyl-[ACP] + holo-[ACP] + CO2 [RHEA:41836]
  octanoyl-[ACP] + malonyl-[ACP] + H(+) = 3-oxodecanoyl-[ACP] + holo-[ACP] + CO2 [RHEA:41852]
  decanoyl-[ACP] + malonyl-[ACP] + H(+) = 3-oxododecanoyl-[ACP] + holo-[ACP] + CO2 [RHEA:41868]
  butanoyl-[ACP] + malonyl-[ACP] + H(+) = 3-oxohexanoyl-[ACP] + holo-[ACP] + CO2 [RHEA:41820]
  a 2,3-saturated acyl-[ACP] + NADP(+) = a (2E)-enoyl-[ACP] + NADPH + H(+) [RHEA:22564]
  (3R)-hydroxyhexadecanoyl-[ACP] = (2E)-hexadecenoyl-[ACP] + H2O [RHEA:41908]
  (3R)-hydroxydodecanoyl-[ACP] = (2E)-dodecenoyl-[ACP] + H2O [RHEA:41876]
  (2E)-butenoyl-[ACP] + NADPH + H(+) = butanoyl-[ACP] + NADP(+) [RHEA:41812]
  3-oxobutanoyl-[ACP] + NADPH + H(+) = (3R)-hydroxybutanoyl-[ACP] + NADP(+) [RHEA:41804]
  3-oxohexadecanoyl-[ACP] + NADPH + H(+) = (3R)-hydroxyhexadecanoyl-[ACP] + NADP(+) [RHEA:41904]
  (3R)-hydroxyoctanoyl-[ACP] = (2E)-octenoyl-[ACP] + H2O [RHEA:41844]
  3-oxooctanoyl-[ACP] + NADPH + H(+) = (3R)-hydroxyoctanoyl-[ACP] + NADP(+) [RHEA:41840]
  (3R)-hydroxyhexanoyl-[ACP] = (2E)-hexenoyl-[ACP] + H2O [RHEA:41828]
  3-oxodecanoyl-[ACP] + NADPH + H(+) = (3R)-hydroxydecanoyl-[ACP] + NADP(+) [RHEA:41856]
  (3R)-hydroxytetradecanoyl-[ACP] = (2E)-tetradecenoyl-[ACP] + H2O [RHEA:41892]
  3-oxohexanoyl-[ACP] + NADPH + H(+) = (3R)-hydroxyhexanoyl-[ACP] + NADP(+) [RHEA:41824]
  hexadecanoyl-[ACP] + malonyl-[ACP] + H(+) = 3-oxooctadecanoyl-[ACP] + holo-[ACP] + CO2 [RHEA:41916]
  (3R)-hydroxybutanoyl-[ACP] = (2E)-butenoyl-[ACP] + H2O [RHEA:41808]
  (2E)-decenoyl-[ACP] + NADPH + H(+) = decanoyl-[ACP] + NADP(+) [RHEA:41864]
  (2E)-dodecenoyl-[ACP] + NADPH + H(+) = dodecanoyl-[ACP] + NADP(+) [RHEA:41880]
  acetyl-[ACP] + malonyl-[ACP] + H(+) = 3-oxobutanoyl-[ACP] + holo-[ACP] + CO2 [RHEA:41800]
  3-oxotetradecanoyl-[ACP] + NADPH + H(+) = (3R)-hydroxytetradecanoyl-[ACP] + NADP(+) [RHEA:41888]
  (2E)-octenoyl-[ACP] + NADPH + H(+) = octanoyl-[ACP] + NADP(+) [RHEA:41848]
  (3R)-hydroxyoctadecanoyl-[ACP] = (2E)-octadecenoyl-[ACP] + H2O [RHEA:41924]
  (2E)-octadecenoyl-[ACP] + NADPH + H(+) = octadecanoyl-[ACP] + NADP(+) [RHEA:41928]
  (2E)-tetradecenoyl-[ACP] + NADPH + H(+) = tetradecanoyl-[ACP] + NADP(+) [RHEA:41896]
  3-oxododecanoyl-[ACP] + NADPH + H(+) = (3R)-hydroxydodecanoyl-[ACP] + NADP(+) [RHEA:41872]
  holo-[ACP] + acetyl-CoA = acetyl-[ACP] + CoA [RHEA:41788]
  3-oxooctadecanoyl-[ACP] + NADPH + H(+) = (3R)-hydroxyoctadecanoyl-[ACP] + NADP(+) [RHEA:41920]
  tetradecanoyl-[ACP] + H2O = tetradecanoate + holo-[ACP] + H(+) [RHEA:30123]
  hexadecanoyl-[ACP] + H2O = hexadecanoate + holo-[ACP] + H(+) [RHEA:41932]
  (2E)-hexenoyl-[ACP] + NADPH + H(+) = hexanoyl-[ACP] + NADP(+) [RHEA:41832]
  (2E)-hexadecenoyl-[ACP] + NADPH + H(+) = hexadecanoyl-[ACP] + NADP(+) [RHEA:41912]
Member: very-long-chain (3R)-3-hydroxyacyl-CoA dehydratase (EC 4.2.1.134). Genes: Ptplb (AWC38_SpisGene18983, A0A2B4RGH7), ptplad1 (AWC38_SpisGene573, A0A2B4T136)
  a very-long-chain (3R)-3-hydroxyacyl-CoA = a very-long-chain (2E)-enoyl-CoA + H2O [RHEA:45812]
Other members. Genes: pks16 (AWC38_SpisGene24583, A0A2B4R535), pks2 (AWC38_SpisGene6575, A0A2B4SJJ9), pks16 (AWC38_SpisGene1026, A0A2B4T0I0)
